EMBL GEMs Piscicoccus intestinalis NBRC 104926: Oxidative Phosphorylation
Organism: Piscicoccus intestinalis NBRC 104926
18 reactions and 37 genes.
The model file names no subsystems; reactions are grouped by the subsystem or pathway that their identifiers have in BiGG, VMH, KEGG or MetaCyc, so a group may be only a fragment of its pathway.

- 2 H+ [cytosol] + 0.5 O2 [cytosol] + Ubiquinol-8 [cytosol] => H2O [cytosol] + Ubiquinone-8 [cytosol] + 2 H+ [extracellular space]. Cytochrome oxidase bd (ubiquinol-8: 2 protons), encoded by WP_068434313.1 and WP_068434315.1 and WP_084343820.1 and WP_084343902.1.
- Ubiquinone-8 [cytosol] + D-Glucose [periplasm] + H2O [periplasm] => Ubiquinol-8 [cytosol] + D-Gluconate [periplasm] + H+ [periplasm]. Glucose dehydrogenase (ubiquinone-8 as acceptor) (periplasm), encoded by WP_068425742.1.
- L-Lactate + Ubiquinone-8 => Pyruvate + Ubiquinol-8 in the cytosol. L-Lactate dehydrogenase (ubiquinone) (EC 1.1.2.3), encoded by WP_068426145.1 or (WP_068425739.1 and WP_084343138.1 and WP_084343139.1).
- H2O + Pyruvate + Ubiquinone-8 => Acetate + CO2 + Ubiquinol-8 in the cytosol. Pyruvate oxidase, encoded by WP_068427046.1.
- H+ + NADH + Ubiquinone-8 => NAD+ + Ubiquinol-8 in the cytosol. NADH dehydrogenase (ubiquinone-8 ), encoded by WP_084343319.1.
- H+ + NADPH + Ubiquinone-8 => NADP+ + Ubiquinol-8 in the cytosol. NADPH Quinone Reductase (Ubiquinone-8), encoded by WP_068426485.1 or WP_068432399.1.
- NAD+ + NADPH => NADH + NADP+ in the cytosol. NAD transhydrogenase (EC 1.6.1.3), encoded by WP_068430263.1 or (WP_068434267.1 and WP_068434269.1).
- 2 H+ [cytosol] + Nitrate [cytosol] + Ubiquinol-8 [cytosol] => H2O [cytosol] + Nitrite [cytosol] + Ubiquinone-8 [cytosol] + 2 H+ [extracellular space]. Nitrate reductase (Ubiquinol-8), encoded by WP_068425614.1 and WP_068425617.1 and WP_068425620.1 and WP_068425624.1.
- 5 H+ + 3 NADH + Nitrite => 2 H2O + 3 NAD+ + Ammonium in the cytosol. Nitrite Reductase (NADH) (EC 1.7.1.4), encoded by (WP_068427377.1 and WP_068427379.1) or (WP_068425889.1 and WP_068433796.1 and WP_084343806.1).
- H+ + NADPH + Ubiquinone => NADP+ + Ubiquinol in the cytosol. QRr, encoded by WP_068425567.1.
- NADH [cytosol] + NADP+ [cytosol] + 2 H+ [extracellular space] => 2 H+ [cytosol] + NAD+ [cytosol] + NADPH [cytosol]. NAD(P) transhydrogenase (EC 1.6.1.1), encoded by WP_068434267.1 and WP_068434269.1.
- NADH [cytosol] + NADP+ [cytosol] + 2 H+ [periplasm] => 2 H+ [cytosol] + NAD+ [cytosol] + NADPH [cytosol]. NAD(P) transhydrogenase (periplasm) (EC 1.6.1.1), encoded by WP_068434267.1 and WP_068434269.1.
- H+ + NADPH + Oxidized thioredoxin => NADP+ + Reduced thioredoxin in the cytosol. Thioredoxin reductase (NADPH) (EC 1.8.1.9), encoded by WP_068429198.1 or WP_084343536.1.
- 2 H+ [cytosol] + 2 Ferricytochrome c [cytosol] + Ubiquinol [cytosol] => 2 H+ [extracellular space] + 2 Ferrocytochrome c C42H53FeN8O6S2 [cytosol] + Ubiquinone [cytosol]. CYO1a, encoded by WP_068431891.1 and WP_068431894.1 and WP_068431897.1.
- 0.5 O2 + 2 Ferrocytochrome c C42H53FeN8O6S2 => H2O + 2 Ferricytochrome c in the cytosol. CYO1b, encoded by WP_068431874.1 and WP_068431877.1 and WP_068431900.1 and WP_084343101.1.
- L-Lactate + Menaquinone 8 => Menaquinol 8 + Pyruvate in the cytosol. L-Lactate dehydrogenase (menaquinone) (EC 1.1.2.3), encoded by WP_068426145.1 or (WP_068425739.1 and WP_084343138.1 and WP_084343139.1).
- 2 H+ [cytosol] + Menaquinol 8 [cytosol] + Nitrate [cytosol] => H2O [cytosol] + Menaquinone 8 [cytosol] + Nitrite [cytosol] + 2 H+ [extracellular space]. Nitrate reductase (Menaquinol-8), encoded by WP_068425614.1 and WP_068425617.1 and WP_068425620.1 and WP_068425624.1.
- H+ + Menaquinone 8 + NADPH => Menaquinol 8 + NADP+ in the cytosol. NADPH Quinone Reductase (Menaquinone-8), encoded by WP_068425717.1 and WP_084343623.1.